Organism: Vitis vinifera
Source: GrapeCyc enzyme list, placed on PMN pathways by enzyme name (computationally predicted pathway/genome database)

Reactions in order:
1. ammonium + L-glutamate + ATP => H+ + L-glutamine + ADP + phosphate (EC 6.3.1.2)
   enzyme: glutamine synthetase, encoded by Vitvi17g00160, Vitvi08g01586, Vitvi10g04621, Vitvi14g00791, Vitvi01g00175, Vitvi05g00403, Vitvi07g00187

Genes (7): Vitvi17g00160, Vitvi08g01586, Vitvi10g04621, Vitvi14g00791, Vitvi01g00175, Vitvi05g00403, Vitvi07g00187

Pathway name: L-glutamine biosynthesis I

Identifier: GLNSYN-PWY
Synonyms: L-glutamine - L-glutamate pathway
Pathway class: Ammonia Assimilation; L-glutamine Biosynthesis
Part of: ammonia assimilation cycle I
Linked pathways: L-glutamate -> L-glutamate Biosynthesis
Evidence in the reference record: experimental

Summary (from the reference record of this pathway):
In addition to be a building block for protein synthesis, glutamine, along with glutamate, asparagine, and aspartate are used to transport nitrogen through out the plant, and they represent 70% total free amino acids in Arabidopsis. Nitrogen is first assimilated from the soil into glutamine and glutamate via glutamine synthetase and glutamate synthase, and later into aspartate and asparagine via aspartate aminotransferase and asparagine synthetase. Plants have two types of glutamine synthetase isoenzymes: one located in the cytosol (GS1) and the other in the chloroplast (GS2). The Arabidopsis GS1 is encoded by a small family of five genes, whereas GS2 is encoded by a single gene. GS1 is the major form of glutamine synthetase detected in the root. In leaves, both GS1 and GS2 are abundant. GS1 is induced by sucrose. GS2 is induced by light (indeed phytochrome) and sucrose. The sucrose-inductions of GS1 and GS2 are at both mRNA and enzyme activity levels. In contrast, amino acids (aspartate, asparagine, glutamate and glutamine) were shown to have an antagonistic effect on the sucrose-induction of GS1 and GS2. Thus, the metabolic regulation of GS1 and GS2 in plant is controlled by the relative ratio of carbon versus nitrogen[PMID 10482686].
